A KEGG organism pathway
Organism: Cupriavidus campinensis (Prokaryotes > Bacteria > Betaproteobacteria > Cupriavidus)
Derived from the reference map by orthology, which does not show that the pathway is active here.

Genes:
* secY (M5D45_15620): preprotein translocase subunit SecY [K03076]
* secE (M5D45_15910): preprotein translocase subunit SecE [K03073]
* secG (M5D45_04585): preprotein translocase subunit SecG [K03075]
* secD (M5D45_14095): protein translocase subunit SecD [K03072]
* secF (M5D45_14100): protein translocase subunit SecF [K03074]
* yajC (M5D45_14090): preprotein translocase subunit YajC [K03210]
* yidC (M5D45_17785): membrane protein insertase YidC [K03217]
* secB (M5D45_01445): protein-export chaperone SecB [K03071]
* ffh (M5D45_14535): signal recognition particle protein [K03106; EC 3.6.5.4]
* ffs (M5D45_10165): signal recognition particle sRNA small type [K01983]
* ftsY (M5D45_01590): signal recognition particle-docking protein FtsY [K03110]
* tatA (M5D45_15320): Sec-independent protein translocase subunit TatA [K03116]
* tatB (M5D45_15315): Sec-independent protein translocase protein TatB [K03117]
* tatC (M5D45_15310): twin-arginine translocase subunit TatC [K03118]
* lepB (M5D45_11270): signal peptidase I [K03100; EC 3.4.21.89]
* lspA (M5D45_13780): signal peptidase II [K03101; EC 3.4.23.36]

This pathway is Protein export - Cupriavidus campinensis.
KEGG pathway ccam03060
Class: Genetic Information Processing > Folding, sorting and degradation

The protein export is the active transport of proteins from the cytoplasm to the exterior of the cell, or to the periplasmic compartment in Gram-negative bacteria. The sec dependent pathway is the general protein export system that transports newly synthesized proteins into or across the cell membrane. The translocation channel is formed from a conserved trimeric membrane protein complex, called the Sec61/SecY complex. The twin-arginine translocation (Tat) pathway is another protein transport system that transports folded proteins in bacteria, archaea, and chloroplasts. Many Tat systems comprise three functionally different membrane proteins, TatA, TatB, and TatC, but TatA and TatE seem to have overlapping functions, with TatA having by far the more important role.
